LPS core biosynthesis in Candidatus Hoaglandella endobia

Class: Bacterial outer membrane biogenesis. Proteins placed by automatic annotation (unreviewed entries).

Member: ADP-glyceromanno-heptose 6-epimerase (EC 5.1.3.20). Genes: hldD (TPER_HE00218, A0A143WTS4)
  ADP-D-glycero-beta-D-manno-heptose = ADP-L-glycero-beta-D-manno-heptose [RHEA:17577]
Member: D-glycero-beta-D-manno-heptose 1-phosphate adenylyltransferase (EC 2.7.7.70); D-glycero-beta-D-manno-heptose-7-phosphate kinase (EC 2.7.1.167). Genes: hldE (TPER_HE00211, A0A143WTR2)
  D-glycero-beta-D-manno-heptose 1-phosphate + ATP + H(+) = ADP-D-glycero-beta-D-manno-heptose + diphosphate [RHEA:27465]
  D-glycero-beta-D-manno-heptose 7-phosphate + ATP = D-glycero-beta-D-manno-heptose 1,7-bisphosphate + ADP + H(+) [RHEA:27473]
Member: D-sedoheptulose-7-phosphate isomerase (EC 5.3.1.28). Genes: gmhA (TPER_HE00002, A0A143WRN9)
  2 D-sedoheptulose 7-phosphate = D-glycero-alpha-D-manno-heptose 7-phosphate + D-glycero-beta-D-manno-heptose 7-phosphate [RHEA:27489]
Member: lipid IVA 3-deoxy-D-manno-octulosonic acid transferase (EC 2.4.99.12); (Kdo)-lipid IVA 3-deoxy-D-manno-octulosonic acid transferase (EC 2.4.99.13). Genes: waaA (TPER_HE00016, A0A143WT85)
  lipid IVA (E. coli) + CMP-3-deoxy-beta-D-manno-octulosonate = alpha-Kdo-(2->6)-lipid IVA (E. coli) + CMP + H(+) [RHEA:28066]
  alpha-Kdo-(2->6)-lipid IVA (E. coli) + CMP-3-deoxy-beta-D-manno-octulosonate = alpha-Kdo-(2->4)-alpha-Kdo-(2->6)-lipid IVA (E. coli) + CMP + H(+) [RHEA:28062]
